One subsystem of Gut microbiome atlas model msp_2009, a genome-scale metabolic model of unclassified Ruminococcaceae (metagenomic species pangenome msp_2009): 4 reactions.
The model file names no subsystems; reactions are grouped by the subsystem or pathway that their identifiers have in BiGG, VMH, KEGG or MetaCyc, so a group may be only a fragment of its pathway.

reaction | equation | compartment | EC | gene rule | PMID
3'-Phospho-5'-adenylyl sulfate 3'(2')-phosphohydrolase | H2O + 3-phosphoadenylylsulfate -> Phosphate + H+ + APS | cytosol | 3.1.3.7 | - | -
Sulfur:oxygen oxidoreductase | H2O + O2 + S -> H+ + Sulfite | cytosol | 1.13.11.18 | - | -
Sulfite:oxygen oxidoreductase | H2O + O2 + Sulfite -> H2O2 + Sulfate + H+ | cytosol | 1.8.3.1 | - | -
hydrogen-sulfide:NADP+ oxidoreductase | 3 NADPH + 4 H+ + Sulfite -> 3 H2O + 3 NADP + H2S | cytosol | 1.8.1.2, 1.8.2.2 | - | -

Subsystem: Sulfur metabolism